Organism: Sphingobium ummariense RL-3. Proteins placed by automatic annotation (unreviewed entries).

Sub-pathway: (S)-tetrahydrodipicolinate from L-aspartate
Step 1 of 4: aspartate kinase (EC 2.7.2.4). Genes: M529_00895 (T0KLF0)
  L-aspartate + ATP = 4-phospho-L-aspartate + ADP [RHEA:23776]
Step 2 of 4: aspartate-semialdehyde dehydrogenase (EC 1.2.1.11). Genes: asd (M529_14380, T0J0K8)
  L-aspartate 4-semialdehyde + phosphate + NADP(+) = 4-phospho-L-aspartate + NADPH + H(+) [RHEA:24284]
Step 3 of 4: 4-hydroxy-tetrahydrodipicolinate synthase (EC 4.3.3.7). Genes: dapA (M529_04340, T0IXH4)
  L-aspartate 4-semialdehyde + pyruvate = (2S,4S)-4-hydroxy-2,3,4,5-tetrahydrodipicolinate + H2O + H(+) [RHEA:34171]
Step 4 of 4: 4-hydroxy-tetrahydrodipicolinate reductase (EC 1.17.1.8). Genes: dapB (M529_20590, T0IN74)
  (S)-2,3,4,5-tetrahydrodipicolinate + NADP(+) + H2O = (2S,4S)-4-hydroxy-2,3,4,5-tetrahydrodipicolinate + NADPH + H(+) [RHEA:35331]
  (S)-2,3,4,5-tetrahydrodipicolinate + NAD(+) + H2O = (2S,4S)-4-hydroxy-2,3,4,5-tetrahydrodipicolinate + NADH + H(+) [RHEA:35323]

Sub-pathway: LL-2,6-diaminopimelate from (S)-tetrahydrodipicolinate (succinylase route)
Step 1 of 3: 2,3,4,5-tetrahydropyridine-2,6-dicarboxylate N-succinyltransferase (EC 2.3.1.117). Genes: dapD (M529_02205, T0IYG1)
  (S)-2,3,4,5-tetrahydrodipicolinate + succinyl-CoA + H2O = (S)-2-succinylamino-6-oxoheptanedioate + CoA [RHEA:17325]
Step 3 of 3: succinyl-diaminopimelate desuccinylase (EC 3.5.1.18). Genes: dapE (M529_08045, T0IVC0)
  N-succinyl-(2S,6S)-2,6-diaminopimelate + H2O = (2S,6S)-2,6-diaminopimelate + succinate [RHEA:22608]

Sub-pathway: DL-2,6-diaminopimelate from LL-2,6-diaminopimelate
Step 1 of 1: diaminopimelate epimerase (EC 5.1.1.7). Genes: dapF (M529_07610, T0J7S5)
  (2S,6S)-2,6-diaminopimelate = meso-2,6-diaminopimelate [RHEA:15393]

Sub-pathway: L-lysine from DL-2,6-diaminopimelate
Step 1 of 1: diaminopimelate decarboxylase (EC 4.1.1.20). Genes: lysA (M529_19490, T0INW0)
  meso-2,6-diaminopimelate + H(+) = L-lysine + CO2 [RHEA:15101]

Pathway: L-lysine biosynthesis via DAP pathway (amino-acid biosynthesis) in Sphingobium ummariense RL-3.
